L-histidine degradation into L-glutamate in Pseudonocardia thermophila

Class: Amino-acid degradation. Proteins placed by automatic annotation (unreviewed entries).

Sub-pathway: N-formimidoyl-L-glutamate from L-histidine
Step 1 of 3: histidine ammonia-lyase (EC 4.3.1.3). Genes: SAMN05443637_11462 (A0A1M6WB50)
  L-histidine = trans-urocanate + NH4(+) [RHEA:21232]
Step 2 of 3: urocanate hydratase (EC 4.2.1.49). Genes: hutU (SAMN05443637_11463, A0A1M6WAR9)
  4-imidazolone-5-propanoate = trans-urocanate + H2O [RHEA:13101]
Step 3 of 3: imidazolonepropionase (EC 3.5.2.7). Genes: hutI (SAMN05443637_11466, A0A1M6WBB5)
  4-imidazolone-5-propanoate + H2O = N-formimidoyl-L-glutamate [RHEA:23660]
